L-leucine biosynthesis in Aspergillus parasiticus

Class: Amino-acid biosynthesis. Proteins placed by automatic annotation (unreviewed entries).

Sub-pathway: L-leucine from 3-methyl-2-oxobutanoate
Step 2 of 4: 3-isopropylmalate dehydratase (EC 4.2.1.33). Genes: BDV34DRAFT_187503 (A0A5N6E0K3)
  (2R,3S)-3-isopropylmalate = (2S)-2-isopropylmalate [RHEA:32287]
Step 3 of 4: 3-isopropylmalate dehydrogenase (EC 1.1.1.85). Genes: BDV34DRAFT_230488 (A0A5N6D5F3), BDV34DRAFT_159566 (A0A5N6D9Z6)
  (2R,3S)-3-isopropylmalate + NAD(+) = 4-methyl-2-oxopentanoate + CO2 + NADH [RHEA:32271]
